Malonyl-CoA biosynthesis in Chitinophaga oryziterrae

Class: Lipid metabolism. Proteins placed by automatic annotation (unreviewed entries).

Sub-pathway: malonyl-CoA from acetyl-CoA
Step 1 of 1: biotin carboxylase (EC 6.3.4.14). Genes: accC (GO495_08650, A0A6N8J7Q4)
  N(6)-biotinyl-L-lysyl-[protein] + hydrogencarbonate + ATP = N(6)-carboxybiotinyl-L-lysyl-[protein] + ADP + phosphate + H(+) [RHEA:13501]
Step 1 of 1: acetyl-CoA carboxytransferase (EC 2.1.3.15). Genes: accA (GO495_03190, A0A6N8J4I6), accD (GO495_21275, A0A6N8JD50)
  N(6)-carboxybiotinyl-L-lysyl-[protein] + acetyl-CoA = N(6)-biotinyl-L-lysyl-[protein] + malonyl-CoA [RHEA:54728]

Not placed at a step:
Other members. Genes: accC (GO495_08030, A0A6N8J7J8)
